Target: SCUBE3
Organism: Homo sapiens
Evidence: text mining, prediction, high-throughput screens or automatic expansion of pathway diagrams; not curated as such by hand
Identifier: Q8IX30
Protein name: Signal peptide, CUB and EGF-like domain-containing protein 3

Text-mined or predicted regulation:
1. Transcription factors without a cited paper, each regulates transcription of SCUBE3: CEBPA, CTCF, EGR1, FOXA1, GATA3, MITF, PRDM14, STAT1, TFAP2C [PAZAR, DoRothEA confidence D]; VDR [HOCOMOCO, PAZAR, DoRothEA confidence C]

Intercellular roles and location: ecm, ligand, secreted